Pathway: Pyruvate metabolism - Deinococcus deserti
KEGG pathway ddr00620
Organism: Deinococcus deserti (Prokaryotes > Bacteria > Deinococcota > Deinococcus)
The steps and any description are KEGG's general ones. This genome's genes are matched to them by orthology.
Class: Metabolism > Carbohydrate metabolism

Pyruvate oxidation, pyruvate => acetyl-CoA (module M00307, complete in this genome):
1. Pyruvate + Thiamin diphosphate => 2-(alpha-Hydroxyethyl)thiamine diphosphate. Pyruvate + Thiamin diphosphate <=> 2-(alpha-Hydroxyethyl)thiamine diphosphate + CO2 (R00014, EC 1.2.4.1). Catalysed by pyruvate dehydrogenase E1 component subunit alpha: Deide_03910; pyruvate dehydrogenase E1 component subunit beta: pdhB (Deide_03900); pyruvate dehydrogenase E1 component: aceE (Deide_03160).
2. 2-(alpha-Hydroxyethyl)thiamine diphosphate + Enzyme N6-(lipoyl)lysine <=> [Dihydrolipoyllysine-residue acetyltransferase] S-acetyldihydrolipoyllysine + Thiamin diphosphate (R03270, EC 1.2.4.1). Catalysed by pyruvate dehydrogenase E1 component subunit alpha: Deide_03910; pyruvate dehydrogenase E1 component subunit beta: pdhB; pyruvate dehydrogenase E1 component: aceE.
3. [Dihydrolipoyllysine-residue acetyltransferase] S-acetyldihydrolipoyllysine <=> Acetyl-CoA + Enzyme N6-(dihydrolipoyl)lysine. Acetyl-CoA + Enzyme N6-(dihydrolipoyl)lysine <=> CoA + [Dihydrolipoyllysine-residue acetyltransferase] S-acetyldihydrolipoyllysine (R02569, EC 2.3.1.12). Catalysed by pyruvate dehydrogenase E2 component (dihydrolipoyllysine-residue acetyltransferase): aceF (Deide_03170).
  Alternative to steps 1-3: Pyruvate => Acetyl-CoA. Pyruvate + CoA + NAD+ <=> Acetyl-CoA + CO2 + NADH + H+ (R00209, EC 1.2.1.104). Catalysed by pyruvate dehydrogenase E1 component subunit alpha: Deide_03910; pyruvate dehydrogenase E1 component subunit beta: pdhB; pyruvate dehydrogenase E1 component: aceE; dihydrolipoyl dehydrogenase: Deide_20540, Deide_22710; pyruvate dehydrogenase E2 component (dihydrolipoyllysine-residue acetyltransferase): aceF.
4. Enzyme N6-(dihydrolipoyl)lysine <=> Enzyme N6-(lipoyl)lysine. Enzyme N6-(dihydrolipoyl)lysine + NAD+ <=> Enzyme N6-(lipoyl)lysine + NADH + H+ (R07618, EC 1.8.1.4). Catalysed by dihydrolipoyl dehydrogenase: Deide_20540, Deide_22710.

Phosphate acetyltransferase-acetate kinase pathway, acetyl-CoA => acetate (module M00579, complete in this genome):
1. Acetyl-CoA <=> Acetyl phosphate. Acetyl-CoA + Orthophosphate <=> CoA + Acetyl phosphate (R00230, EC 2.3.1.8). Catalysed by phosphate acetyltransferase: Deide_23230.
2. Acetyl phosphate <=> Acetate. ATP + Acetate <=> ADP + Acetyl phosphate (R00315, EC 2.7.2.1). Catalysed by acetate kinase: ackA (Deide_23220).

CAM (Crassulacean acid metabolism), dark (module M00168, complete in this genome):
1. Phosphoenolpyruvate + CO2 => Oxaloacetate. Orthophosphate + Oxaloacetate <=> H2O + Phosphoenolpyruvate + CO2 (R00345, EC 4.1.1.31). Catalysed by phosphoenolpyruvate carboxylase: Deide_08820.
2. Oxaloacetate <=> (S)-Malate. (S)-Malate + NAD+ <=> Oxaloacetate + NADH + H+ (R00342, EC 1.1.1.37). Catalysed by malate dehydrogenase: mdh (Deide_20240).

Further reactions:
  Pyruvate <=> Phosphoenolpyruvate. ATP + Pyruvate + H2O <=> AMP + Phosphoenolpyruvate + Orthophosphate (R00199, EC 2.7.9.2). Catalysed by pyruvate, water dikinase: ppsA (Deide_17060).
  Phosphoenolpyruvate => Pyruvate. ATP + Pyruvate <=> ADP + Phosphoenolpyruvate (R00200, EC 2.7.1.40). Catalysed by pyruvate kinase: pyk (Deide_00040).
  Acetyl phosphate => Acetate. Acetyl phosphate + H2O <=> Acetate + Orthophosphate (R00317, EC 3.6.1.7). Catalysed by acylphosphatase: Deide_16093.
  Acetate <=> Acetyl adenylate. ATP + Acetate <=> Diphosphate + Acetyl adenylate (R00316, EC 6.2.1.1). Catalysed by acetyl-CoA synthetase: acsA (Deide_05990), acsA (Deide_23060).
  Acetyl adenylate <=> Acetyl-CoA. Acetyl adenylate + CoA <=> AMP + Acetyl-CoA (R00236, EC 6.2.1.1). Catalysed by acetyl-CoA synthetase: acsA.
  Acetyl-CoA => Acetoacetyl-CoA. 2 Acetyl-CoA <=> CoA + Acetoacetyl-CoA (R00238, EC 2.3.1.9). Catalysed by acetyl-CoA C-acetyltransferase: phbA (Deide_01560), Deide_16670.
  Acetyl-CoA => (R)-2-Hydroxybutane-1,2,4-tricarboxylate. Acetyl-CoA + H2O + 2-Oxoglutarate <=> (R)-2-Hydroxybutane-1,2,4-tricarboxylate + CoA (R00271, EC 2.3.3.14). Catalysed by homocitrate synthase: Deide_13980.
  Acetyl-CoA => (S)-Malate. (S)-Malate + CoA <=> Acetyl-CoA + H2O + Glyoxylate (R00472, EC 2.3.3.9). Catalysed by malate synthase: Deide_11990.
  (S)-Malate <=> Pyruvate. (S)-Malate + NAD+ <=> Pyruvate + CO2 + NADH + H+ (R00214, EC 1.1.1.38). Catalysed by malate dehydrogenase (oxaloacetate-decarboxylating): Deide_20160.
  Acetyl-CoA => Malonyl-CoA. ATP + Acetyl-CoA + HCO3- <=> ADP + Orthophosphate + Malonyl-CoA (R00742, EC 6.4.1.2). Catalysed by acetyl-CoA carboxylase, biotin carboxylase subunit: accC (Deide_03280); acetyl-CoA carboxylase carboxyl transferase subunit alpha: accA (Deide_01700); acetyl-CoA carboxylase carboxyl transferase subunit beta: Deide_01710; acetyl-CoA carboxylase biotin carboxyl carrier protein: accB (Deide_03290).
  Acetyl-CoA => alpha-Isopropylmalate. alpha-Isopropylmalate + CoA <=> Acetyl-CoA + 3-Methyl-2-oxobutanoic acid + H2O (R01213, EC 2.3.3.13). Catalysed by 2-isopropylmalate synthase: leuA (Deide_16870).
  (R)-Lactate => Pyruvate. (R)-Lactate + 2 Ferricytochrome c <=> Pyruvate + 2 Ferrocytochrome c + 2 H+ (R00197, EC 1.1.2.4). Catalysed by D-lactate dehydrogenase (cytochrome): Deide_15590.
  Oxaloacetate <=> Phosphoenolpyruvate. ATP + Oxaloacetate <=> ADP + Phosphoenolpyruvate + CO2 (R00341, EC 4.1.1.49). Catalysed by phosphoenolpyruvate carboxykinase (ATP): pckA (Deide_12330).
  Phosphoenolpyruvate => Pyruvate. Nucleoside triphosphate + Pyruvate <=> NDP + Phosphoenolpyruvate (R02320, EC 2.7.1.40). Catalysed by pyruvate kinase: pyk.
  (S)-Malate <=> Fumarate. (S)-Malate <=> Fumarate + H2O (R01082, EC 4.2.1.2). Catalysed by fumarate hydratase, class II: fumC (Deide_23050).
  (S)-Lactate <=> Pyruvate. (S)-Lactate + NAD+ <=> Pyruvate + NADH + H+ (R00703, EC 1.1.1.27). Catalysed by L-lactate dehydrogenase: ldh (Deide_22290).
  Acetaldehyde <=> Acetate. Acetaldehyde + NAD+ + H2O <=> Acetate + NADH + H+ (R00710, EC 1.2.1.3). Catalysed by aldehyde dehydrogenase (NAD+): Deide_21140, Deide_2p00500.
  Ethanol <=> Acetaldehyde. Ethanol + NAD+ <=> Acetaldehyde + NADH + H+ (R00754, EC 1.1.1.1). Catalysed by alcohol dehydrogenase: adh (Deide_03550).
  (R)-S-Lactoylglutathione => (R)-Lactate. (R)-S-Lactoylglutathione + H2O <=> Glutathione + (R)-Lactate (R01736, EC 3.1.2.6). Catalysed by hydroxyacylglutathione hydrolase: Deide_21700.
  (R)-S-Lactoylglutathione <=> Methylglyoxal. (R)-S-Lactoylglutathione <=> Glutathione + Methylglyoxal (R02530, EC 4.4.1.5). Catalysed by lactoylglutathione lyase: Deide_07780.

Compounds on the reference map, across all species:
Pyruvate; Acetyl-CoA; Acetate; Oxaloacetate; Succinate; Formate; Thiamin diphosphate; Phosphoenolpyruvate; Malonyl-CoA; Acetaldehyde; Fumarate; (S)-Malate; (S)-Lactate; Acetyl phosphate; (R)-Lactate; Acetoacetyl-CoA; (S)-Lactaldehyde; Ethanol; Methylglyoxal; (R)-Lactaldehyde; (R)-2-Hydroxybutane-1,2,4-tricarboxylate; (R)-2-Ethylmalate; alpha-Isopropylmalate; Acetylenedicarboxylate; (R)-S-Lactoylglutathione; 2-Hydroxyethylenedicarboxylate; 2-(alpha-Hydroxyethyl)thiamine diphosphate; Acetyl adenylate; 2-Propylmalate; Enzyme N6-(lipoyl)lysine; Enzyme N6-(dihydrolipoyl)lysine; [Dihydrolipoyllysine-residue acetyltransferase] S-acetyldihydrolipoyllysine

Modules complete in this genome:
  Phosphate acetyltransferase-acetate kinase pathway, acetyl-CoA => acetate (M00579)
  CAM (Crassulacean acid metabolism), dark (M00168)
  Pyruvate oxidation, pyruvate => acetyl-CoA (M00307)

Related pathways:
  Glycolysis / Gluconeogenesis; Citrate cycle (TCA cycle); Fatty acid biosynthesis; Alanine, aspartate and glutamate metabolism; Glycine, serine and threonine metabolism; Valine, leucine and isoleucine biosynthesis; Lysine biosynthesis; Glyoxylate and dicarboxylate metabolism; Propanoate metabolism; Butanoate metabolism; Nicotinate and nicotinamide metabolism
